EMBL GEMs Legionella lansingensis DSM 19556 ATCC 49751: Amino acids and related molecules
Organism: Legionella lansingensis DSM 19556 ATCC 49751
11 reactions and 6 genes.
The model file names no subsystems; reactions are grouped by the subsystem or pathway that their identifiers have in BiGG, VMH, KEGG or MetaCyc, so a group may be only a fragment of its pathway.

reaction | equation | compartment | EC | gene rule | PMID
Dihydroxy acid dehydratase  2 3 dihydroxy 3 methylpentanoate | (R)-2,3-Dihydroxy-3-methylpentanoate => H2O + R 2 Oxo 3 methylpentanoate | cytosol | - | - | -
Isoleucine dehydrogenase | H2O + L-Isoleucine + NAD+ <=> H+ + NADH + Ammonium + R 2 Oxo 3 methylpentanoate | cytosol | 1.4.1.20, 1.4.1.9 | WP_028373984.1 | -
Imidazole glycerol 3 phosphate synthase | L-Glutamine + 5-[(5-phospho-1-deoxyribulos-1-ylamino)methylideneamino]-1-(5-phosphoribosyl)imidazole-4-carboxamide => 5-Amino-1-(5-Phospho-D-ribosyl)imidazole-4-carboxamide + D-erythro-1-(Imidazol-4-yl)glycerol 3-phosphate + L-Glutamate + 2 H+ | cytosol | 2.4.2.-, 4.1.3.-, 4.3.2. | WP_035915356.1 | -
Histidinol phosphate transaminase | L-Glutamate + 3-(Imidazol-4-yl)-2-oxopropyl phosphate => 2-Oxoglutarate + H+ + L-Histidinol phosphate | cytosol | 2.6.1.9 | WP_028374085.1 | -
Ornithine transacetylase | N2-Acetyl-L-ornithine + L-Glutamate <=> N-Acetyl-L-glutamate + L Ornithine | cytosol | 2.3.1.35 | - | -
Ornithine carbamoyltransferase | Carbamoyl phosphate + L Ornithine <=> L-Citrulline + H+ + Phosphate | cytosol | 2.1.3.3 | WP_035916092.1 | -
Methylmalonate semialdehyde dehydrogenase  acylating | CoA + NAD+ + S Methylmalonate semialdehyde => CO2 + NADH + Propanoyl-CoA | cytosol | - | - | -
L methionine R oxide reductase  trdrd | Reduced thioredoxin + L methionine R oxide => H2O + L-Methionine + Oxidized thioredoxin | cytosol | - | WP_028372315.1 | -
L methionine R oxide  H2O2 | Hydrogen peroxide + L-Methionine => H2O + L methionine R oxide | cytosol | - | WP_028372315.1 | -
L methionine S oxide reductase  H2O2 | Hydrogen peroxide + L-Methionine => H2O + L Methionine S oxide | cytosol | - | WP_028372314.1 | -
L methionine S oxide reductase  trdrd | Reduced thioredoxin + L Methionine S oxide => H2O + L-Methionine + Oxidized thioredoxin | cytosol | 1.8.4.13, 1.8.4.14 | WP_028372314.1 | -